Organism: Glycine max
Source: MapMan bin assignment (MapMan store resource 533)

Component (2):
- LOC100781114 (ribosome production factor 2 homolog)
- LOC100814010 (ribosome production factor 2 homolog)

Component (2):
- LOC100500145 (ribosome biogenesis regulatory protein homolog)
- LOC100527796 (ribosome biogenesis regulatory protein homolog)

MapMan bin: Protein biosynthesis > ribosome biogenesis > large ribosomal subunit (LSU) > LSU processome > pre-60S ribosomal subunit nuclear assembly > ARPF2-ARRS1 assembly complex
Identifier: 17.1.2.2.1.11
Parent bin: Protein biosynthesis > ribosome biogenesis > large ribosomal subunit (LSU) > LSU processome > pre-60S ribosomal subunit nuclear assembly
Child terms with annotated genes: Protein biosynthesis > ribosome biogenesis > large ribosomal subunit (LSU) > LSU processome > pre-60S ribosomal subunit nuclear assembly > ARPF2-ARRS1 assembly complex > component ARPF2 (2); Protein biosynthesis > ribosome biogenesis > large ribosomal subunit (LSU) > LSU processome > pre-60S ribosomal subunit nuclear assembly > ARPF2-ARRS1 assembly complex > component ARRS1 (2)
